A KEGG organism pathway
Organism: Sorghum bicolor (sorghum) (Eukaryotes > Plants > Monocots > Grass family)
The steps and any description are KEGG's general ones. This genome's genes are matched to them by orthology.

[Genes]
- 8054336: V-type proton ATPase subunit a3 [K02154]
- 8085433: V-type proton ATPase subunit a1 [K02154]
- 8078231: probable V-type proton ATPase subunit d [K02146]
- 8056457: probable V-type proton ATPase subunit H isoform X1 [K02144]
- 8081726: probable V-type proton ATPase subunit H [K02144]
- 8072742: V-type proton ATPase 16 kDa proteolipid subunit [K02155]
- 8079875: V-type proton ATPase 16 kDa proteolipid subunit [K02155]
- 8079876: V-type proton ATPase 16 kDa proteolipid subunit [K02155]
- 8054367: V-type proton ATPase subunit c''2 [K03661]
- 8075475: uncharacterized protein LOC8075475 isoform X2 [K24155]
- 8085378: WD repeat-containing protein 7 [K24738]
- 110432844: cathepsin B-like protease 2 [K01363; EC 3.4.22.1]
- 8077431: probable cysteine protease RD19D [K01373; EC 3.4.22.41]
- 8084497: cysteine proteinase 1 [K01373; EC 3.4.22.41]
- 8062751: cysteine proteinase 2 [K01366; EC 3.4.22.16]
- 8066566: vacuolar-processing enzyme [K01369; EC 3.4.22.34]
- 8078601: vacuolar-processing enzyme [K01369; EC 3.4.22.34]
- 8078883: vacuolar-processing enzyme beta-isozyme 1 [K01369; EC 3.4.22.34]
- 8083326: vacuolar-processing enzyme beta-isozyme 1 [K01369; EC 3.4.22.34]
- 8068989: beta-galactosidase 8 [K12309; EC 3.2.1.23]
- 8068492: alpha-N-acetylglucosaminidase [K01205; EC 3.2.1.50]
- 8080809: alpha-N-acetylglucosaminidase isoform X1 [K01205; EC 3.2.1.50]
- 8059022: alpha-L-fucosidase 1 [K01206; EC 3.2.1.51]
- 110430033: beta-hexosaminidase 3-like [K12373; EC 3.2.1.52]
- 110434167: beta-hexosaminidase 3-like [K12373; EC 3.2.1.52]
- 8056382: beta-hexosaminidase 2 [K12373; EC 3.2.1.52]
- 8067346: beta-hexosaminidase 1 [K12373; EC 3.2.1.52]
- 8085291: beta-hexosaminidase 2 [K12373; EC 3.2.1.52]
- 8061884: triacylglycerol lipase 2 isoform X1 [K01052; EC 3.1.1.13]
- 8063854: uncharacterized protein LOC8063854 isoform X2 [K01052; EC 3.1.1.13]
- 8067684: triacylglycerol lipase 2 [K01052; EC 3.1.1.13]
- 8069445: triacylglycerol lipase 2 [K01052; EC 3.1.1.13]
- 8056827: purple acid phosphatase 17 [K14379; EC 3.1.3.2]
- 8057022: purple acid phosphatase 4 [K14379; EC 3.1.3.2]
- 8057025: purple acid phosphatase 4 [K14379; EC 3.1.3.2]
- 8078871: purple acid phosphatase 17 [K14379; EC 3.1.3.2]
- 110436579: probable isoaspartyl peptidase/L-asparaginase 3 isoform X1 [K01444; EC 3.5.1.26]
- 110433828: prosaposin-like isoform X1 [K12382]
- 8066766: proactivator polypeptide-like 1 [K12382]
- 8066948: proactivator polypeptide-like 1 [K12382]
- 8058070: palmitoyl-protein thioesterase 1 isoform X1 [K01074; EC 3.1.2.22]
- 8081564: palmitoyl-protein thioesterase 1 [K01074; EC 3.1.2.22]
- 8056603: Niemann-Pick C1 protein [K12385]
- 110429714: cystinosin homolog isoform X1 [K12386]
- 8054221: metal transporter Nramp2 [K21398]
- 8054434: metal transporter Nramp5 [K21398]
- 8054435: metal transporter Nramp1 [K21398]
- 8056963: metal transporter Nramp4 isoform X1 [K21398]
- 8062522: metal transporter Nramp6 [K21398]
- 8069691: metal transporter Nramp6 [K21398]
- 8069924: metal transporter NRAT1 [K21398]
- 8083203: metal transporter Nramp3 [K21398]
- 8055484: clathrin heavy chain 1 [K04646]
- 8067576: clathrin heavy chain 1 [K04646]
- 110431058: AP-1 complex subunit gamma-2-like isoform X1 [K12391]
- 8084666: AP-1 complex subunit gamma-2 isoform X2 [K12391]
- 8155720: beta-adaptin-like protein C [K12392]
- 8059151: AP-1 complex subunit mu-2 [K12393]
- 110431764: AP-1 complex subunit sigma-1 [K12394]
- 8057396: AP-1 complex subunit sigma-1 [K12394]
- 8066348: AP-3 complex subunit delta [K12396]
- 8068578: AP3-complex subunit beta-A [K12397]
- 8068248: AP-3 complex subunit mu [K12398]
- 8085244: AP-3 complex subunit sigma [K12399]
- 8059353: AP-4 complex subunit epsilon [K12400]
- 8079208: AP-4 complex subunit mu [K12402]
- 8073520: AP-4 complex subunit sigma [K12403]
- 8059592: uncharacterized protein LOC8059592 [K19363]
- 8079841: TLD domain-containing protein 1 [K27947]

Name of this pathway: Lysosome - Sorghum bicolor (sorghum)
KEGG pathway sbi04142
Class: Cellular Processes > Transport and catabolism
